# Cutin, suberine and wax biosynthesis - Solicola gregarius
KEGG pathway sgrg00073
Organism: Solicola gregarius (Prokaryotes > Bacteria > Actinomycetota > Solicola)
Genes are placed on KEGG's reference pathway by orthology. The organism may not use every step.
Class: Metabolism > Lipid metabolism

## Reactions
Long-chain acyl-CoA + Primary alcohol => Wax ester. Long-chain acyl-CoA + Long-chain alcohol <=> CoA + Wax ester (R13459, EC 2.3.1.75). Catalysed by wax synthase / diacylglycerol O-acyltransferase: L0C25_04015, L0C25_16095.
Long-chain acyl-CoA => Long-chain alcohol. Long-chain acyl-CoA + 2 NADPH + 2 H+ <=> Long-chain alcohol + 2 NADP+ + CoA (R10104, EC 1.2.1.84). Catalysed by alcohol-forming fatty acyl-CoA reductase: L0C25_22585.
